A KEGG organism pathway
Organism: Alternaria dauci (Eukaryotes > Fungi > Ascomycetes > Dothideomycetes)
Genes are placed on KEGG's reference pathway by orthology. The organism may not use every step.

## Reactions
* 1D-myo-Inositol 3-phosphate => myo-Inositol. 1D-myo-Inositol 3-phosphate + H2O <=> myo-Inositol + Orthophosphate (R01187, EC 3.1.3.25). Catalysed by myo-inositol-1(or 4)-monophosphatase: ACET3X_001151 (96081473), ACET3X_002569 (96082891), ACET3X_007494 (96087816).
* myo-Inositol + CDP-diacylglycerol => 1-Phosphatidyl-D-myo-inositol. CDP-diacylglycerol + myo-Inositol <=> CMP + 1-Phosphatidyl-D-myo-inositol (R01802, EC 2.7.8.11). Catalysed by CDP-diacylglycerol--inositol 3-phosphatidyltransferase: ACET3X_001322 (96081644).
* 1-Phosphatidyl-D-myo-inositol => 1,2-Diacyl-sn-glycerol + Inositol 1-phosphate. 1-Phosphatidyl-D-myo-inositol + H2O <=> Inositol 1-phosphate + 1,2-Diacyl-sn-glycerol (R03332, EC 3.1.4.11). Catalysed by phosphatidylinositol phospholipase C, delta: ACET3X_002378 (96082700).
* Inositol 1-phosphate => myo-Inositol. Inositol 1-phosphate + H2O <=> myo-Inositol + Orthophosphate (R01185, EC 3.1.3.25). Catalysed by myo-inositol-1(or 4)-monophosphatase: ACET3X_001151, ACET3X_002569, ACET3X_007494.
* Phosphatidate => CDP-diacylglycerol. CTP + Phosphatidate <=> Diphosphate + CDP-diacylglycerol (R01799, EC 2.7.7.41). Catalysed by phosphatidate cytidylyltransferase: ACET3X_006232 (96086554).
* 1-Phosphatidyl-D-myo-inositol => 1-Phosphatidyl-1D-myo-inositol 4-phosphate. ATP + 1-Phosphatidyl-D-myo-inositol <=> ADP + 1-Phosphatidyl-1D-myo-inositol 4-phosphate (R03361, EC 2.7.1.67). Catalysed by phosphatidylinositol 4-kinase A: ACET3X_008282 (96088604); phosphatidylinositol 4-kinase type 2: ACET3X_006211 (96086533); phosphatidylinositol 4-kinase B: ACET3X_004864 (96085186).
* 1-Phosphatidyl-1D-myo-inositol 4-phosphate => 1-Phosphatidyl-D-myo-inositol 4,5-bisphosphate. ATP + 1-Phosphatidyl-1D-myo-inositol 4-phosphate <=> ADP + 1-Phosphatidyl-D-myo-inositol 4,5-bisphosphate (R03469, EC 2.7.1.68). Catalysed by 1-phosphatidylinositol-4-phosphate 5-kinase: ACET3X_000870 (96081192).
* 1-Phosphatidyl-D-myo-inositol 4,5-bisphosphate => D-myo-Inositol 1,4,5-trisphosphate + 1,2-Diacyl-sn-glycerol. 1-Phosphatidyl-D-myo-inositol 4,5-bisphosphate + H2O <=> D-myo-Inositol 1,4,5-trisphosphate + 1,2-Diacyl-sn-glycerol (R03435, EC 3.1.4.11). Catalysed by phosphatidylinositol phospholipase C, delta: ACET3X_002378.
* myo-Inositol 4-phosphate => myo-Inositol. myo-Inositol 4-phosphate + H2O <=> myo-Inositol + Orthophosphate (R01186, EC 3.1.3.25). Catalysed by myo-inositol-1(or 4)-monophosphatase: ACET3X_001151, ACET3X_002569, ACET3X_007494.
* 1D-myo-Inositol 1,3,4,6-tetrakisphosphate => 1D-myo-Inositol 1,3,4,5,6-pentakisphosphate. ATP + 1D-myo-Inositol 1,3,4,6-tetrakisphosphate <=> ADP + 1D-myo-Inositol 1,3,4,5,6-pentakisphosphate (R03478, EC 2.7.1.140). Catalysed by inositol-polyphosphate multikinase: ACET3X_002681 (96083003).
* 1D-myo-Inositol 1,3,4,5,6-pentakisphosphate => Phytic acid. Phytic acid + ADP <=> 1D-myo-Inositol 1,3,4,5,6-pentakisphosphate + ATP (R05202, EC 2.7.1.158). Catalysed by inositol-pentakisphosphate 2-kinase: ACET3X_003652 (96083974).
* Phytic acid => 1-Diphosinositol pentakisphosphate. ATP + Phytic acid <=> ADP + 1-Diphosinositol pentakisphosphate (R05799, EC 2.7.4.24). Catalysed by inositol-hexakisphosphate/diphosphoinositol-pentakisphosphate 1-kinase: ACET3X_000771 (96081093).
* 1-Diphosinositol pentakisphosphate => 1D-myo-Inositol 1,5-bis(diphosphate) 2,3,4,6-tetrakisphosphate. ATP + 1-Diphosinositol pentakisphosphate <=> ADP + 1D-myo-Inositol 1,5-bis(diphosphate) 2,3,4,6-tetrakisphosphate (R10548, EC 2.7.4.21). Catalysed by inositol-hexakisphosphate 5-kinase: ACET3X_009852 (96090174).
* Phytic acid => 5-PP-InsP5. ATP + Phytic acid <=> ADP + 5-PP-InsP5 (R09087, EC 2.7.4.21). Catalysed by inositol-hexakisphosphate 5-kinase: ACET3X_009852.
* 5-PP-InsP5 => 1D-myo-Inositol 1,5-bis(diphosphate) 2,3,4,6-tetrakisphosphate. ATP + 5-PP-InsP5 <=> ADP + 1D-myo-Inositol 1,5-bis(diphosphate) 2,3,4,6-tetrakisphosphate (R08964, EC 2.7.4.24). Catalysed by inositol-hexakisphosphate/diphosphoinositol-pentakisphosphate 1-kinase: ACET3X_000771.
* 1D-myo-Inositol 1,3,4,5-tetrakisphosphate => 1D-myo-Inositol 1,3,4,5,6-pentakisphosphate. ATP + 1D-myo-Inositol 1,3,4,5-tetrakisphosphate <=> ADP + 1D-myo-Inositol 1,3,4,5,6-pentakisphosphate (R10953, EC 2.7.1.151). Catalysed by inositol-polyphosphate multikinase: ACET3X_002681.
* D-myo-Inositol 1,4,5-trisphosphate => 1D-myo-Inositol 1,4,5,6-tetrakisphosphate. ATP + D-myo-Inositol 1,4,5-trisphosphate <=> ADP + 1D-myo-Inositol 1,4,5,6-tetrakisphosphate (R05800, EC 2.7.1.151). Catalysed by inositol-polyphosphate multikinase: ACET3X_002681.
* 1D-myo-Inositol 1,4,5,6-tetrakisphosphate => 1D-myo-Inositol 1,3,4,5,6-pentakisphosphate. ATP + 1D-myo-Inositol 1,4,5,6-tetrakisphosphate <=> ADP + 1D-myo-Inositol 1,3,4,5,6-pentakisphosphate (R05801, EC 2.7.1.151). Catalysed by inositol-polyphosphate multikinase: ACET3X_002681.
* 1-Phosphatidyl-D-myo-inositol 4,5-bisphosphate => 1-Phosphatidyl-1D-myo-inositol 4-phosphate. 1-Phosphatidyl-D-myo-inositol 4,5-bisphosphate + H2O <=> 1-Phosphatidyl-1D-myo-inositol 4-phosphate + Orthophosphate (R04404, EC 3.1.3.36). Catalysed by inositol polyphosphate 5-phosphatase INPP5B/F: ACET3X_008482 (96088804); synaptojanin: ACET3X_008336 (96088658).
* 1-Phosphatidyl-D-myo-inositol => 1-Phosphatidyl-1D-myo-inositol 3-phosphate. ATP + 1-Phosphatidyl-D-myo-inositol <=> ADP + 1-Phosphatidyl-1D-myo-inositol 3-phosphate (R03362, EC 2.7.1.137). Catalysed by phosphatidylinositol 3-kinase: ACET3X_005081 (96085403).
* 1-Phosphatidyl-1D-myo-inositol 3-phosphate => 1-Phosphatidyl-1D-myo-inositol 3,5-bisphosphate. ATP + 1-Phosphatidyl-1D-myo-inositol 3-phosphate <=> ADP + 1-Phosphatidyl-1D-myo-inositol 3,5-bisphosphate (R05802, EC 2.7.1.150). Catalysed by 1-phosphatidylinositol-3-phosphate 5-kinase: ACET3X_005381 (96085703).
* 1-Phosphatidyl-1D-myo-inositol 3,5-bisphosphate => 1-Phosphatidyl-1D-myo-inositol 5-phosphate. 1-Phosphatidyl-1D-myo-inositol 3,5-bisphosphate + H2O <=> 1-Phosphatidyl-1D-myo-inositol 5-phosphate + Orthophosphate (R10928, EC 3.1.3.95). Catalysed by myotubularin-related protein 6/7/8: ACET3X_004227 (96084549).
* Phosphatidylinositol-3,4,5-trisphosphate => 1-Phosphatidyl-1D-myo-inositol 3,4-bisphosphate. Phosphatidylinositol-3,4,5-trisphosphate + H2O <=> 1-Phosphatidyl-1D-myo-inositol 3,4-bisphosphate + Orthophosphate (R09827, EC 3.1.3.36). Catalysed by inositol polyphosphate 5-phosphatase INPP5B/F: ACET3X_008482; synaptojanin: ACET3X_008336.
* 1-Phosphatidyl-1D-myo-inositol 4-phosphate => 1,2-Diacyl-sn-glycerol + 1D-myo-Inositol 1,4-bisphosphate. 1-Phosphatidyl-1D-myo-inositol 4-phosphate + H2O <=> 1D-myo-Inositol 1,4-bisphosphate + 1,2-Diacyl-sn-glycerol (R10952, EC 3.1.4.11). Catalysed by phosphatidylinositol phospholipase C, delta: ACET3X_002378.
* 1-Phosphatidyl-1D-myo-inositol 4-phosphate => 1-Phosphatidyl-D-myo-inositol. 1-Phosphatidyl-1D-myo-inositol 4-phosphate + H2O <=> 1-Phosphatidyl-D-myo-inositol + Orthophosphate (R11680, EC 3.1.3.-). Catalysed by phosphatidylinositol 4-phosphatase: ACET3X_004724 (96085046).
* 1-Phosphatidyl-D-myo-inositol => 1-Phosphatidyl-1D-myo-inositol 5-phosphate. ATP + 1-Phosphatidyl-D-myo-inositol <=> ADP + 1-Phosphatidyl-1D-myo-inositol 5-phosphate (R10951, EC 2.7.1.150). Catalysed by 1-phosphatidylinositol-3-phosphate 5-kinase: ACET3X_005381.

## Other genes on the map
* ACET3X_005210 (96085532): calmodulin [K02183]
* ACET3X_009671 (96089993): classical protein kinase C alpha type [K02677; EC 2.7.11.13]

The pathway described above: Phosphatidylinositol signaling system - Alternaria dauci
KEGG pathway adac04070
Class: Environmental Information Processing > Signal transduction
